# Jannaschia ovalis GRR-S6-38

Carbohydrate-active enzymes of this genome, by CAZy family (locus or protein name [GenBank protein]).
Taxonomy ID: 3038773
Lineage: cellular organisms; Bacteria; Pseudomonadati; Pseudomonadota; Alphaproteobacteria; Rhodobacterales; Roseobacteraceae; Jannaschia
Glycoside Hydrolases (GH) in 31 proteins; GlycosylTransferases (GT) in 40 proteins; Polysaccharide Lyases (PL) in 1 proteins; Carbohydrate Esterases (CE) in 3 proteins; Carbohydrate-Binding Modules (CBM) in 5 proteins

GH1 (1): P8627_16865 [WGH78661.1]
GH3 (1): P8627_01655 [WGH78990.1]
GH13 (8): P8627_02940 [WGH79237.1]; P8627_04185 [WGH79474.1]; P8627_08960 [WGH77188.1]; P8627_16890 [WGH78666.1]; P8627_08835 (TreY) (fragment) [WGH77165.1]; P8627_11045 [WGH77572.1]; P8627_08810 (TreS) [WGH77160.1]; P8627_08805 [WGH77159.1]
GH16 (1): P8627_01305 [WGH78928.1]
GH23 (4): P8627_14805 [WGH80395.1]; P8627_05440 [WGH79706.1]; P8627_04035 [WGH79445.1]; P8627_03415 [WGH79327.1]
GH36 (1): P8627_05090 [WGH79640.1]
GH42 (1): P8627_06660 [WGH79934.1]
GH77 (1): P8627_08830 (MalQ) [WGH77164.1]
GH102 (1): P8627_08475 [WGH80284.1]
GH103 (4): P8627_04745 [WGH79578.1]; P8627_06040 [WGH79820.1]; P8627_03895 [WGH79418.1]; P8627_11385 [WGH77640.1]
GH108 (1): P8627_15165 [WGH78344.1]
GH186 (1): P8627_16725 [WGH78633.1]
GH188 (1): P8627_06555 [WGH79915.1]
GH191 (1): P8627_00280 [WGH78734.1]
GHnc (1): P8627_10675 [WGH77505.1]
GT1 (1): P8627_14405 [WGH78207.1]
GT2 (9): P8627_08140 [WGH80222.1]; P8627_02040 [WGH79064.1]; P8627_06190 [WGH79848.1]; P8627_01260 [WGH78920.1]; P8627_15685 [WGH78441.1]; P8627_01255 [WGH78919.1]; P8627_09405 [WGH77268.1]; P8627_16730 (MdoH) [WGH78634.1]; P8627_09420 [WGH77271.1]
GT2+GT4 (1): P8627_08110 [WGH80216.1]
GT4 (8): P8627_05095 [WGH79641.1]; P8627_00170 [WGH80418.1]; P8627_10185 [WGH77416.1]; P8627_09730 [WGH77330.1]; P8627_09455 [WGH77277.1]; P8627_00165 [WGH78712.1]; P8627_00195 (fragment) [WGH78717.1]; P8627_00290 (PelF) [WGH78736.1]
GT5 (1): P8627_00250 (GlgA) [WGH78728.1]
GT11 (1): P8627_10180 [WGH77415.1]
GT14 (2): P8627_08640 [WGH80315.1]; P8627_06170 [WGH79844.1]
GT19 (1): P8627_00300 (LpxB) [WGH78737.1]
GT20 (1): P8627_04125 [WGH79462.1]
GT25 (1): P8627_10195 (fragment) [WGH77418.1]
GT28 (1): P8627_01875 (MurG) [WGH79033.1]
GT30 (1): P8627_09780 [WGH77340.1]
GT32 (1): P8627_02705 [WGH79192.1]
GT51 (3): P8627_08730 (MtgA) [WGH80352.1]; P8627_14395 [WGH80392.1]; P8627_10365 [WGH77452.1]
GT107+GT107 (1): P8627_04540 [WGH79540.1]
GT119 (2): P8627_01880 [WGH79034.1]; P8627_12265 (RodA) [WGH77803.1]
GTnc (4): P8627_01995 [WGH79056.1]; P8627_00900 [WGH78849.1]; P8627_01275 [WGH78923.1]; P8627_08940 [WGH77185.1]
PL1 (1): P8627_00155 [WGH78710.1]
CE4 (1): P8627_06915 (PuuE) [WGH79983.1]
CE11 (1): P8627_01835 (LpxC) [WGH79025.1]
CE21 (1): P8627_00270 [WGH78732.1]
CBM48+GH13 (3): P8627_08815 (GlgB) [WGH77161.1]; P8627_08825 (TreZ) [WGH77163.1]; P8627_08820 (GlgX) [WGH77162.1]
CBM50 (1): P8627_16850 [WGH78658.1]
CBM50+CBM50 (1): P8627_15010 [WGH78316.1]